Pyridoxal 5'-phosphate salvage in Gemmobacter megaterium

Class: Cofactor metabolism. Proteins placed by automatic annotation (unreviewed entries).

Sub-pathway: pyridoxal 5'-phosphate from pyridoxine 5'-phosphate
Step 1 of 1: pyridoxal 5'-phosphate synthase (EC 1.4.3.5). Genes: pdxH (SAMN05421774_11216, A0A1N7QI42)
  pyridoxine 5'-phosphate + O2 = pyridoxal 5'-phosphate + H2O2 [RHEA:15149]
  pyridoxamine 5'-phosphate + O2 + H2O = pyridoxal 5'-phosphate + H2O2 + NH4(+) [RHEA:15817]
